Regulon: Zpz_sc00036.1.g00250.1.am.mk targets (part 8 of 16)
Species: Zoysia pacifica
Database: PlantRegMap

Genes with the motif in their promoter, continued:
Zpz_sc00838.1.g00060.1.sm.mkhc, Zpz_sc00838.1.g00110.1.am.mk, Zpz_sc00838.1.g00120.1.am.mk, Zpz_sc00838.1.g00130.1.am.mk, Zpz_sc00838.1.g00140.1.sm.mkhc, Zpz_sc00838.1.g00150.1.sm.mk, Zpz_sc00838.1.g00170.1.sm.mkhc, Zpz_sc00838.1.g00200.1.sm.mkhc, Zpz_sc00838.1.g00220.1.am.mk, Zpz_sc00838.1.g00240.1.am.mk, Zpz_sc00838.1.g00260.1.sm.mkhc, Zpz_sc00838.1.g00270.1.sm.mkhc, Zpz_sc00838.1.g00280.1.sm.mk, Zpz_sc00838.1.g00320.1.sm.mkhc, Zpz_sc00839.1.g00020.1.sm.mkhc, Zpz_sc00839.1.g00030.1.sm.mkhc, Zpz_sc00839.1.g00040.1.am.mk, Zpz_sc00839.1.g00050.1.am.mkhc, Zpz_sc00839.1.g00080.1.sm.mk, Zpz_sc00839.1.g00130.1.sm.mkhc, Zpz_sc00840.1.g00010.1.sm.mk, Zpz_sc00840.1.g00130.1.am.mk, Zpz_sc00841.1.g00020.1.sm.mkhc, Zpz_sc00841.1.g00070.1.sm.mkhc, Zpz_sc00841.1.g00160.1.sm.mkhc,
Zpz_sc00841.1.g00220.1.sm.mk, Zpz_sc00841.1.g00240.1.sm.mkhc, Zpz_sc00842.1.g00010.1.am.mkhc, Zpz_sc00843.1.g00020.1.sm.mkhc, Zpz_sc00843.1.g00030.1.sm.mkhc, Zpz_sc00843.1.g00140.1.sm.mkhc, Zpz_sc00843.1.g00160.1.am.mk, Zpz_sc00843.1.g00210.1.am.mk, Zpz_sc00843.1.g00240.1.am.mkhc, Zpz_sc00843.1.g00300.1.am.mk, Zpz_sc00844.1.g00020.1.sm.mkhc, Zpz_sc00844.1.g00070.1.am.mkhc, Zpz_sc00844.1.g00130.1.am.mk, Zpz_sc00844.1.g00140.1.am.mk, Zpz_sc00844.1.g00220.1.am.mk, Zpz_sc00844.1.g00230.1.am.mkhc, Zpz_sc00844.1.g00240.1.sm.mkhc, Zpz_sc00845.1.g00050.1.sm.mkhc, Zpz_sc00845.1.g00120.1.am.mk, Zpz_sc00845.1.g00140.1.sm.mk, Zpz_sc00845.1.g00170.1.sm.mk, Zpz_sc00845.1.g00220.1.sm.mkhc, Zpz_sc00845.1.g00290.1.sm.mk, Zpz_sc00847.1.g00030.1.am.mk, Zpz_sc00847.1.g00040.1.am.mkhc,
Zpz_sc00847.1.g00050.1.sm.mkhc, Zpz_sc00847.1.g00150.1.am.mk, Zpz_sc00848.1.g00010.1.sm.mk, Zpz_sc00849.1.g00040.1.sm.mk, Zpz_sc00850.1.g00010.1.sm.mkhc, Zpz_sc00850.1.g00020.1.sm.mk, Zpz_sc00850.1.g00180.1.sm.mkhc, Zpz_sc00851.1.g00010.1.sm.mk, Zpz_sc00851.1.g00020.1.am.mk, Zpz_sc00851.1.g00050.1.sm.mk, Zpz_sc00851.1.g00150.1.es.mkhc, Zpz_sc00851.1.g00160.1.sm.mkhc, Zpz_sc00851.1.g00170.1.sm.mk, Zpz_sc00851.1.g00200.1.am.mk, Zpz_sc00851.1.g00210.1.sm.mk, Zpz_sc00851.1.g00220.1.sm.mkhc, Zpz_sc00851.1.g00300.1.sm.mkhc, Zpz_sc00853.1.g00040.1.am.mk, Zpz_sc00853.1.g00070.1.am.mk, Zpz_sc00853.1.g00160.1.sm.mkhc, Zpz_sc00853.1.g00210.1.es.mkhc, Zpz_sc00854.1.g00010.1.am.mk, Zpz_sc00854.1.g00070.1.sm.mkhc, Zpz_sc00854.1.g00080.1.am.mkhc, Zpz_sc00854.1.g00150.1.am.mk,
Zpz_sc00854.1.g00190.1.sm.mk, Zpz_sc00854.1.g00200.1.sm.mk, Zpz_sc00854.1.g00260.1.am.mk, Zpz_sc00854.1.g00310.1.sm.mkhc, Zpz_sc00854.1.g00340.1.am.mk, Zpz_sc00854.1.g00350.1.sm.mkhc, Zpz_sc00855.1.g00100.1.sm.mk, Zpz_sc00855.1.g00120.1.am.mk, Zpz_sc00855.1.g00140.1.sm.mkhc, Zpz_sc00856.1.g00080.1.sm.mk, Zpz_sc00856.1.g00090.1.sm.mkhc, Zpz_sc00856.1.g00220.1.am.mk, Zpz_sc00856.1.g00230.1.am.mk, Zpz_sc00856.1.g00260.1.am.mk, Zpz_sc00856.1.g00270.1.am.mkhc, Zpz_sc00856.1.g00310.1.sm.mk, Zpz_sc00856.1.g00320.1.am.mk, Zpz_sc00856.1.g00330.1.am.mk, Zpz_sc00856.1.g00340.1.am.mk, Zpz_sc00857.1.g00010.1.am.mk, Zpz_sc00857.1.g00020.1.sm.mk, Zpz_sc00857.1.g00190.1.sm.mkhc, Zpz_sc00857.1.g00200.1.am.mk, Zpz_sc00857.1.g00220.1.sm.mkhc, Zpz_sc00857.1.g00230.1.am.mk,
Zpz_sc00857.1.g00240.1.am.mk, Zpz_sc00857.1.g00300.1.sm.mkhc, Zpz_sc00857.1.g00320.1.am.mk, Zpz_sc00857.1.g00340.1.sm.mk, Zpz_sc00858.1.g00010.1.sm.mk, Zpz_sc00858.1.g00090.1.sm.mk, Zpz_sc00858.1.g00130.1.sm.mkhc, Zpz_sc00858.1.g00180.1.am.mkhc, Zpz_sc00858.1.g00210.1.am.mkhc, Zpz_sc00859.1.g00010.1.am.mk, Zpz_sc00859.1.g00050.1.sm.mk, Zpz_sc00859.1.g00060.1.sm.mk, Zpz_sc00859.1.g00070.1.sm.mk, Zpz_sc00859.1.g00210.1.sm.mk, Zpz_sc00861.1.g00010.1.sm.mk, Zpz_sc00861.1.g00020.1.sm.mkhc, Zpz_sc00861.1.g00040.1.am.mk, Zpz_sc00861.1.g00110.1.am.mk, Zpz_sc00861.1.g00210.1.sm.mkhc, Zpz_sc00861.1.g00240.1.sm.mk, Zpz_sc00861.1.g00250.1.am.mk, Zpz_sc00861.1.g00260.1.am.mk, Zpz_sc00863.1.g00020.1.sm.mkhc, Zpz_sc00863.1.g00030.1.sm.mkhc, Zpz_sc00863.1.g00090.1.sm.mk,
Zpz_sc00863.1.g00100.1.sm.mkhc, Zpz_sc00864.1.g00010.1.sm.mk, Zpz_sc00865.1.g00040.1.am.mkhc, Zpz_sc00865.1.g00080.1.sm.mkhc, Zpz_sc00865.1.g00100.1.sm.mkhc, Zpz_sc00865.1.g00140.1.sm.mkhc, Zpz_sc00865.1.g00160.1.am.mk, Zpz_sc00865.1.g00180.1.am.mk, Zpz_sc00866.1.g00010.1.am.mk, Zpz_sc00866.1.g00080.1.sm.mk, Zpz_sc00866.1.g00140.1.sm.mkhc, Zpz_sc00866.1.g00160.1.am.mk, Zpz_sc00867.1.g00020.1.sm.mk, Zpz_sc00867.1.g00030.1.am.mk, Zpz_sc00867.1.g00100.1.sm.mk, Zpz_sc00867.1.g00110.1.am.mk, Zpz_sc00867.1.g00190.1.sm.mk, Zpz_sc00867.1.g00220.1.sm.mk, Zpz_sc00868.1.g00020.1.am.mk, Zpz_sc00868.1.g00050.1.am.mk, Zpz_sc00868.1.g00100.1.es.mkhc, Zpz_sc00868.1.g00120.1.am.mkhc, Zpz_sc00868.1.g00140.1.sm.mkhc, Zpz_sc00868.1.g00210.1.sm.mkhc, Zpz_sc00869.1.g00090.1.am.mk,
Zpz_sc00869.1.g00110.1.sm.mk, Zpz_sc00870.1.g00040.1.sm.mkhc, Zpz_sc00870.1.g00120.1.am.mk, Zpz_sc00870.1.g00150.1.sm.mk, Zpz_sc00870.1.g00190.1.sm.mk, Zpz_sc00873.1.g00100.1.sm.mk, Zpz_sc00874.1.g00010.1.sm.mk, Zpz_sc00874.1.g00030.1.am.mk, Zpz_sc00874.1.g00060.1.am.mk, Zpz_sc00874.1.g00070.1.am.mk, Zpz_sc00874.1.g00090.1.am.mkhc, Zpz_sc00875.1.g00020.1.am.mk, Zpz_sc00875.1.g00170.1.sm.mkhc, Zpz_sc00876.1.g00020.1.sm.mkhc, Zpz_sc00876.1.g00030.1.sm.mk, Zpz_sc00876.1.g00100.1.sm.mkhc, Zpz_sc00876.1.g00140.1.sm.mk, Zpz_sc00876.1.g00150.1.am.mkhc, Zpz_sc00877.1.g00010.1.am.mk, Zpz_sc00877.1.g00060.1.sm.mkhc, Zpz_sc00878.1.g00030.1.sm.mkhc, Zpz_sc00878.1.g00190.1.sm.mkhc, Zpz_sc00878.1.g00200.1.am.mkhc, Zpz_sc00878.1.g00250.1.sm.mk, Zpz_sc00878.1.g00280.1.es.mkhc,
Zpz_sc00879.1.g00010.1.am.mk, Zpz_sc00879.1.g00020.1.am.mk, Zpz_sc00879.1.g00060.1.sm.mkhc, Zpz_sc00879.1.g00080.1.sm.mkhc, Zpz_sc00879.1.g00090.1.sm.mk, Zpz_sc00879.1.g00110.1.am.mk, Zpz_sc00880.1.g00100.1.sm.mkhc, Zpz_sc00880.1.g00130.1.sm.mkhc, Zpz_sc00881.1.g00060.1.sm.mk, Zpz_sc00881.1.g00090.1.sm.mk, Zpz_sc00882.1.g00090.1.sm.mk, Zpz_sc00883.1.g00080.1.am.mk, Zpz_sc00883.1.g00120.1.sm.mk, Zpz_sc00883.1.g00150.1.sm.mk, Zpz_sc00883.1.g00180.1.sm.mkhc, Zpz_sc00883.1.g00200.1.sm.mk, Zpz_sc00883.1.g00230.1.sm.mkhc, Zpz_sc00883.1.g00260.1.sm.mk, Zpz_sc00885.1.g00060.1.am.mk, Zpz_sc00885.1.g00070.1.sm.mk, Zpz_sc00885.1.g00090.1.sm.mkhc, Zpz_sc00886.1.g00120.1.sm.mkhc, Zpz_sc00887.1.g00080.1.sm.mkhc, Zpz_sc00887.1.g00110.1.sm.mk, Zpz_sc00887.1.g00160.1.sm.mkhc,
Zpz_sc00887.1.g00200.1.sm.mkhc, Zpz_sc00888.1.g00150.1.sm.mkhc, Zpz_sc00888.1.g00160.1.sm.mk, Zpz_sc00889.1.g00020.1.sm.mkhc, Zpz_sc00889.1.g00140.1.sm.mkhc, Zpz_sc00889.1.g00150.1.sm.mkhc, Zpz_sc00889.1.g00210.1.am.mkhc, Zpz_sc00889.1.g00250.1.sm.mkhc, Zpz_sc00889.1.g00260.1.sm.mk, Zpz_sc00889.1.g00290.1.sm.mkhc, Zpz_sc00889.1.g00300.1.am.mkhc, Zpz_sc00889.1.g00370.1.sm.mk, Zpz_sc00890.1.g00010.1.sm.mk, Zpz_sc00890.1.g00040.1.sm.mk, Zpz_sc00890.1.g00060.1.am.mk, Zpz_sc00890.1.g00070.1.sm.mkhc, Zpz_sc00890.1.g00080.1.sm.mkhc, Zpz_sc00890.1.g00130.1.sm.mk, Zpz_sc00890.1.g00140.1.sm.mkhc, Zpz_sc00890.1.g00150.1.am.mkhc, Zpz_sc00890.1.g00170.1.sm.mkhc, Zpz_sc00891.1.g00040.1.sm.mkhc, Zpz_sc00891.1.g00050.1.sm.mkhc, Zpz_sc00891.1.g00180.1.sm.mk, Zpz_sc00892.1.g00040.1.am.mk,
Zpz_sc00892.1.g00060.1.sm.mk, Zpz_sc00892.1.g00080.1.sm.mkhc, Zpz_sc00892.1.g00090.1.sm.mkhc, Zpz_sc00892.1.g00170.1.sm.mkhc, Zpz_sc00892.1.g00210.1.am.mk, Zpz_sc00892.1.g00220.1.am.mk, Zpz_sc00893.1.g00070.1.sm.mk, Zpz_sc00893.1.g00080.1.am.mk, Zpz_sc00893.1.g00090.1.am.mkhc, Zpz_sc00893.1.g00150.1.am.mk, Zpz_sc00893.1.g00180.1.sm.mk, Zpz_sc00894.1.g00080.1.sm.mkhc, Zpz_sc00894.1.g00160.1.sm.mk, Zpz_sc00894.1.g00170.1.sm.mk, Zpz_sc00894.1.g00180.1.sm.mk, Zpz_sc00895.1.g00010.1.am.mk, Zpz_sc00895.1.g00020.1.sm.mk, Zpz_sc00895.1.g00070.1.sm.mkhc, Zpz_sc00895.1.g00080.1.sm.mkhc, Zpz_sc00896.1.g00010.1.am.mk, Zpz_sc00896.1.g00020.1.am.mk, Zpz_sc00896.1.g00030.1.am.mk, Zpz_sc00896.1.g00040.1.am.mk, Zpz_sc00896.1.g00060.1.sm.mkhc, Zpz_sc00896.1.g00110.1.sm.mkhc,
Zpz_sc00896.1.g00120.1.am.mkhc, Zpz_sc00896.1.g00130.1.sm.mk, Zpz_sc00896.1.g00180.1.am.mk, Zpz_sc00896.1.g00190.1.am.mk, Zpz_sc00896.1.g00200.1.sm.mk, Zpz_sc00896.1.g00210.1.am.mk, Zpz_sc00897.1.g00050.1.sm.mkhc, Zpz_sc00897.1.g00100.1.sm.mk, Zpz_sc00897.1.g00110.1.sm.mkhc, Zpz_sc00897.1.g00120.1.sm.mk, Zpz_sc00897.1.g00130.1.sm.mk, Zpz_sc00897.1.g00140.1.sm.mkhc, Zpz_sc00897.1.g00160.1.am.mk, Zpz_sc00897.1.g00170.1.sm.mkhc, Zpz_sc00897.1.g00190.1.am.mk, Zpz_sc00897.1.g00200.1.sm.mkhc, Zpz_sc00897.1.g00210.1.sm.mkhc, Zpz_sc00897.1.g00230.1.am.mk, Zpz_sc00897.1.g00250.1.am.mkhc, Zpz_sc00897.1.g00280.1.sm.mkhc, Zpz_sc00898.1.g00010.1.sm.mkhc, Zpz_sc00898.1.g00070.1.am.mk, Zpz_sc00899.1.g00040.1.sm.mk, Zpz_sc00899.1.g00090.1.sm.mkhc, Zpz_sc00899.1.g00130.1.am.mk,
Zpz_sc00899.1.g00140.1.sm.mkhc, Zpz_sc00899.1.g00170.1.sm.mk, Zpz_sc00899.1.g00180.1.am.mk, Zpz_sc00899.1.g00200.1.sm.mkhc, Zpz_sc00899.1.g00230.1.am.mk, Zpz_sc00900.1.g00020.1.am.mk, Zpz_sc00900.1.g00070.1.am.mk, Zpz_sc00900.1.g00090.1.am.mkhc, Zpz_sc00900.1.g00120.1.am.mk, Zpz_sc00900.1.g00150.1.sm.mkhc, Zpz_sc00900.1.g00180.1.am.mkhc, Zpz_sc00900.1.g00190.1.am.mk, Zpz_sc00900.1.g00280.1.am.mkhc, Zpz_sc00901.1.g00040.1.sm.mk, Zpz_sc00901.1.g00050.1.sm.mkhc, Zpz_sc00901.1.g00080.1.sm.mk, Zpz_sc00901.1.g00120.1.am.mk, Zpz_sc00902.1.g00040.1.am.mk, Zpz_sc00902.1.g00060.1.am.mk, Zpz_sc00902.1.g00070.1.am.mk, Zpz_sc00902.1.g00110.1.am.mkhc, Zpz_sc00902.1.g00120.1.sm.mk, Zpz_sc00903.1.g00040.1.sm.mkhc, Zpz_sc00903.1.g00090.1.am.mk, Zpz_sc00903.1.g00110.1.am.mk,
Zpz_sc00904.1.g00050.1.am.mkhc, Zpz_sc00904.1.g00070.1.sm.mkhc, Zpz_sc00905.1.g00110.1.am.mk, Zpz_sc00905.1.g00130.1.am.mk, Zpz_sc00906.1.g00010.1.am.mk, Zpz_sc00906.1.g00020.1.sm.mk, Zpz_sc00906.1.g00110.1.sm.mkhc, Zpz_sc00907.1.g00030.1.sm.mkhc, Zpz_sc00907.1.g00110.1.sm.mkhc, Zpz_sc00907.1.g00150.1.sm.mk, Zpz_sc00907.1.g00210.1.am.mkhc, Zpz_sc00907.1.g00280.1.sm.mkhc, Zpz_sc00907.1.g00300.1.sm.mkhc, Zpz_sc00907.1.g00310.1.sm.mk, Zpz_sc00908.1.g00160.1.sm.mk, Zpz_sc00908.1.g00210.1.am.mk, Zpz_sc00908.1.g00240.1.sm.mk, Zpz_sc00909.1.g00060.1.am.mk, Zpz_sc00911.1.g00040.1.am.mk, Zpz_sc00911.1.g00060.1.sm.mkhc, Zpz_sc00911.1.g00080.1.am.mkhc, Zpz_sc00911.1.g00110.1.sm.mkhc, Zpz_sc00911.1.g00160.1.sm.mk, Zpz_sc00911.1.g00200.1.am.mk, Zpz_sc00911.1.g00220.1.am.mkhc,
Zpz_sc00911.1.g00230.1.am.mk, Zpz_sc00912.1.g00110.1.sm.mkhc, Zpz_sc00912.1.g00140.1.sm.mkhc, Zpz_sc00912.1.g00160.1.sm.mk, Zpz_sc00912.1.g00190.1.sm.mk, Zpz_sc00912.1.g00230.1.sm.mk, Zpz_sc00912.1.g00240.1.sm.mkhc, Zpz_sc00912.1.g00260.1.sm.mk, Zpz_sc00912.1.g00270.1.am.mk, Zpz_sc00912.1.g00290.1.am.mk, Zpz_sc00914.1.g00060.1.am.mkhc, Zpz_sc00914.1.g00070.1.sm.mkhc, Zpz_sc00915.1.g00010.1.am.mk, Zpz_sc00915.1.g00020.1.am.mk, Zpz_sc00915.1.g00070.1.sm.mkhc, Zpz_sc00915.1.g00090.1.sm.mk, Zpz_sc00915.1.g00170.1.am.mk, Zpz_sc00915.1.g00210.1.sm.mk, Zpz_sc00915.1.g00260.1.sm.mkhc, Zpz_sc00916.1.g00040.1.sm.mk, Zpz_sc00916.1.g00100.1.sm.mk, Zpz_sc00916.1.g00120.1.am.mkhc, Zpz_sc00916.1.g00140.1.sm.mkhc, Zpz_sc00916.1.g00200.1.am.mkhc, Zpz_sc00916.1.g00210.1.sm.mkhc,
Zpz_sc00916.1.g00220.1.sm.mk, Zpz_sc00916.1.g00240.1.sm.mkhc, Zpz_sc00916.1.g00280.1.sm.mkhc, Zpz_sc00916.1.g00290.1.am.mk, Zpz_sc00917.1.g00080.1.am.mk, Zpz_sc00917.1.g00180.1.es.mkhc, Zpz_sc00918.1.g00060.1.am.mk, Zpz_sc00918.1.g00080.1.am.mk, Zpz_sc00918.1.g00090.1.am.mk, Zpz_sc00918.1.g00130.1.sm.mk, Zpz_sc00918.1.g00210.1.sm.mkhc, Zpz_sc00919.1.g00010.1.am.mk, Zpz_sc00919.1.g00020.1.am.mk, Zpz_sc00919.1.g00040.1.am.mk, Zpz_sc00919.1.g00050.1.sm.mkhc, Zpz_sc00919.1.g00080.1.am.mk, Zpz_sc00919.1.g00090.1.am.mk, Zpz_sc00919.1.g00160.1.am.mk, Zpz_sc00919.1.g00170.1.am.mk, Zpz_sc00919.1.g00180.1.sm.mk, Zpz_sc00919.1.g00220.1.am.mk, Zpz_sc00919.1.g00230.1.am.mkhc, Zpz_sc00919.1.g00290.1.am.mk, Zpz_sc00921.1.g00010.1.am.mk, Zpz_sc00921.1.g00040.1.sm.mk,
Zpz_sc00921.1.g00080.1.am.mk, Zpz_sc00923.1.g00100.1.am.mkhc, Zpz_sc00923.1.g00120.1.sm.mkhc, Zpz_sc00923.1.g00130.1.sm.mk, Zpz_sc00923.1.g00160.1.am.mk, Zpz_sc00923.1.g00190.1.am.mk, Zpz_sc00923.1.g00200.1.am.mk, Zpz_sc00923.1.g00210.1.sm.mkhc, Zpz_sc00923.1.g00310.1.sm.mkhc, Zpz_sc00923.1.g00320.1.am.mkhc, Zpz_sc00924.1.g00100.1.sm.mkhc, Zpz_sc00924.1.g00120.1.sm.mkhc, Zpz_sc00924.1.g00140.1.am.mk, Zpz_sc00924.1.g00150.1.sm.mkhc, Zpz_sc00925.1.g00030.1.am.mk, Zpz_sc00926.1.g00010.1.am.mk, Zpz_sc00926.1.g00040.1.sm.mkhc, Zpz_sc00926.1.g00050.1.am.mk, Zpz_sc00926.1.g00060.1.am.mk, Zpz_sc00926.1.g00090.1.am.mk, Zpz_sc00926.1.g00100.1.sm.mkhc, Zpz_sc00927.1.g00060.1.am.mk, Zpz_sc00927.1.g00070.1.am.mk, Zpz_sc00927.1.g00080.1.am.mk, Zpz_sc00927.1.g00130.1.am.mk,
Zpz_sc00927.1.g00260.1.am.mkhc, Zpz_sc00928.1.g00020.1.am.mk, Zpz_sc00928.1.g00040.1.sm.mkhc, Zpz_sc00928.1.g00060.1.am.mk, Zpz_sc00928.1.g00090.1.am.mk, Zpz_sc00928.1.g00100.1.am.mkhc, Zpz_sc00928.1.g00200.1.am.mk, Zpz_sc00928.1.g00250.1.am.mk, Zpz_sc00928.1.g00270.1.am.mk, Zpz_sc00929.1.g00100.1.sm.mk, Zpz_sc00930.1.g00030.1.am.mk, Zpz_sc00930.1.g00180.1.sm.mkhc, Zpz_sc00930.1.g00250.1.sm.mk, Zpz_sc00931.1.g00010.1.am.mk, Zpz_sc00931.1.g00020.1.sm.mk, Zpz_sc00931.1.g00030.1.am.mk, Zpz_sc00931.1.g00130.1.am.mk, Zpz_sc00931.1.g00140.1.am.mk, Zpz_sc00931.1.g00150.1.sm.mk, Zpz_sc00931.1.g00180.1.am.mk, Zpz_sc00931.1.g00210.1.am.mk, Zpz_sc00932.1.g00080.1.sm.mkhc, Zpz_sc00933.1.g00030.1.sm.mkhc, Zpz_sc00933.1.g00040.1.sm.mk, Zpz_sc00933.1.g00070.1.sm.mkhc,
Zpz_sc00933.1.g00110.1.sm.mk, Zpz_sc00933.1.g00170.1.am.mk, Zpz_sc00933.1.g00190.1.am.mk, Zpz_sc00933.1.g00230.1.am.mk, Zpz_sc00934.1.g00140.1.sm.mkhc, Zpz_sc00935.1.g00010.1.am.mk, Zpz_sc00935.1.g00040.1.sm.mkhc, Zpz_sc00935.1.g00060.1.sm.mkhc, Zpz_sc00935.1.g00080.1.sm.mkhc, Zpz_sc00935.1.g00100.1.sm.mkhc, Zpz_sc00935.1.g00190.1.sm.mkhc, Zpz_sc00935.1.g00200.1.sm.mk, Zpz_sc00935.1.g00210.1.sm.mkhc, Zpz_sc00935.1.g00220.1.am.mk, Zpz_sc00935.1.g00230.1.am.mk, Zpz_sc00936.1.g00020.1.am.mk, Zpz_sc00936.1.g00030.1.sm.mkhc, Zpz_sc00936.1.g00080.1.am.mkhc, Zpz_sc00936.1.g00090.1.am.mk, Zpz_sc00937.1.g00160.1.sm.mkhc, Zpz_sc00937.1.g00170.1.sm.mk, Zpz_sc00937.1.g00180.1.sm.mkhc, Zpz_sc00938.1.g00060.1.sm.mkhc, Zpz_sc00938.1.g00160.1.sm.mkhc, Zpz_sc00938.1.g00170.1.am.mk,
Zpz_sc00938.1.g00190.1.sm.mk, Zpz_sc00939.1.g00010.1.am.mk, Zpz_sc00939.1.g00040.1.am.mk, Zpz_sc00939.1.g00120.1.am.mk, Zpz_sc00939.1.g00130.1.am.mk, Zpz_sc00939.1.g00180.1.am.mk, Zpz_sc00939.1.g00220.1.sm.mk, Zpz_sc00940.1.g00020.1.sm.mkhc, Zpz_sc00940.1.g00080.1.sm.mkhc, Zpz_sc00940.1.g00100.1.sm.mkhc, Zpz_sc00940.1.g00120.1.sm.mkhc, Zpz_sc00940.1.g00130.1.am.mkhc, Zpz_sc00940.1.g00200.1.sm.mk, Zpz_sc00940.1.g00240.1.sm.mkhc, Zpz_sc00940.1.g00280.1.am.mk, Zpz_sc00941.1.g00030.1.sm.mkhc, Zpz_sc00941.1.g00060.1.sm.mk, Zpz_sc00942.1.g00020.1.am.mk, Zpz_sc00942.1.g00120.1.am.mk, Zpz_sc00942.1.g00240.1.sm.mkhc, Zpz_sc00943.1.g00070.1.am.mk, Zpz_sc00943.1.g00140.1.am.mkhc, Zpz_sc00944.1.g00030.1.am.mk, Zpz_sc00944.1.g00050.1.sm.mk, Zpz_sc00944.1.g00070.1.sm.mk,
Zpz_sc00944.1.g00110.1.sm.mkhc, Zpz_sc00944.1.g00120.1.sm.mkhc, Zpz_sc00945.1.g00020.1.am.mkhc, Zpz_sc00945.1.g00030.1.am.mk, Zpz_sc00945.1.g00040.1.sm.mkhc, Zpz_sc00945.1.g00070.1.sm.mkhc, Zpz_sc00945.1.g00100.1.sm.mkhc, Zpz_sc00945.1.g00140.1.sm.mk, Zpz_sc00945.1.g00150.1.sm.mk, Zpz_sc00946.1.g00020.1.am.mk, Zpz_sc00946.1.g00120.1.am.mk, Zpz_sc00946.1.g00140.1.sm.mkhc, Zpz_sc00946.1.g00150.1.sm.mk, Zpz_sc00946.1.g00200.1.sm.mk, Zpz_sc00946.1.g00210.1.sm.mk, Zpz_sc00947.1.g00100.1.am.mkhc, Zpz_sc00947.1.g00190.1.sm.mkhc, Zpz_sc00947.1.g00200.1.sm.mk, Zpz_sc00947.1.g00220.1.am.mk, Zpz_sc00947.1.g00260.1.sm.mkhc, Zpz_sc00947.1.g00270.1.sm.mkhc, Zpz_sc00948.1.g00060.1.am.mkhc, Zpz_sc00948.1.g00160.1.sm.mk, Zpz_sc00949.1.g00050.1.am.mk, Zpz_sc00950.1.g00020.1.sm.mkhc,
Zpz_sc00950.1.g00100.1.sm.mkhc, Zpz_sc00950.1.g00110.1.am.mk, Zpz_sc00950.1.g00140.1.sm.mk, Zpz_sc00950.1.g00190.1.am.mk, Zpz_sc00950.1.g00200.1.sm.mk, Zpz_sc00950.1.g00210.1.sm.mk, Zpz_sc00951.1.g00020.1.am.mkhc, Zpz_sc00951.1.g00040.1.sm.mk, Zpz_sc00951.1.g00050.1.sm.mkhc, Zpz_sc00951.1.g00090.1.sm.mkhc, Zpz_sc00952.1.g00010.1.sm.mkhc, Zpz_sc00952.1.g00030.1.sm.mkhc, Zpz_sc00952.1.g00040.1.am.mk, Zpz_sc00952.1.g00110.1.am.mk, Zpz_sc00953.1.g00020.1.sm.mk, Zpz_sc00954.1.g00030.1.am.mk, Zpz_sc00954.1.g00060.1.sm.mk, Zpz_sc00954.1.g00110.1.sm.mkhc, Zpz_sc00954.1.g00130.1.sm.mkhc, Zpz_sc00954.1.g00220.1.sm.mkhc, Zpz_sc00955.1.g00010.1.sm.mk, Zpz_sc00955.1.g00120.1.am.mk, Zpz_sc00955.1.g00230.1.sm.mk, Zpz_sc00956.1.g00090.1.am.mk, Zpz_sc00956.1.g00100.1.sm.mkhc,
Zpz_sc00957.1.g00020.1.sm.mkhc, Zpz_sc00957.1.g00050.1.am.mk, Zpz_sc00957.1.g00060.1.sm.mk, Zpz_sc00957.1.g00070.1.sm.mk, Zpz_sc00957.1.g00120.1.sm.mkhc, Zpz_sc00957.1.g00130.1.sm.mkhc, Zpz_sc00957.1.g00150.1.sm.mkhc, Zpz_sc00957.1.g00210.1.sm.mkhc, Zpz_sc00957.1.g00240.1.sm.mkhc, Zpz_sc00957.1.g00280.1.sm.mk, Zpz_sc00958.1.g00020.1.sm.mkhc, Zpz_sc00958.1.g00060.1.am.mk, Zpz_sc00959.1.g00090.1.am.mk, Zpz_sc00960.1.g00020.1.am.mk, Zpz_sc00960.1.g00080.1.am.mk, Zpz_sc00960.1.g00120.1.sm.mk, Zpz_sc00960.1.g00130.1.sm.mk, Zpz_sc00961.1.g00020.1.sm.mkhc, Zpz_sc00961.1.g00090.1.am.mk, Zpz_sc00962.1.g00020.1.am.mk, Zpz_sc00962.1.g00040.1.am.mk, Zpz_sc00962.1.g00090.1.sm.mk, Zpz_sc00962.1.g00100.1.am.mk, Zpz_sc00962.1.g00180.1.sm.mkhc, Zpz_sc00962.1.g00210.1.am.mk,
Zpz_sc00964.1.g00050.1.sm.mkhc, Zpz_sc00964.1.g00060.1.am.mk, Zpz_sc00964.1.g00100.1.sm.mkhc, Zpz_sc00964.1.g00250.1.sm.mk, Zpz_sc00964.1.g00290.1.sm.mkhc, Zpz_sc00964.1.g00300.1.sm.mk, Zpz_sc00964.1.g00310.1.sm.mk, Zpz_sc00965.1.g00040.1.am.mk, Zpz_sc00965.1.g00060.1.am.mk, Zpz_sc00965.1.g00090.1.sm.mkhc, Zpz_sc00965.1.g00180.1.am.mk, Zpz_sc00966.1.g00070.1.sm.mk, Zpz_sc00966.1.g00100.1.sm.mk, Zpz_sc00966.1.g00130.1.am.mkhc, Zpz_sc00966.1.g00140.1.am.mkhc, Zpz_sc00966.1.g00190.1.sm.mk, Zpz_sc00966.1.g00200.1.sm.mk, Zpz_sc00966.1.g00220.1.am.mk, Zpz_sc00966.1.g00280.1.sm.mkhc, Zpz_sc00966.1.g00310.1.am.mk, Zpz_sc00967.1.g00020.1.am.mk, Zpz_sc00967.1.g00030.1.sm.mk, Zpz_sc00967.1.g00070.1.sm.mk, Zpz_sc00968.1.g00070.1.am.mk, Zpz_sc00969.1.g00030.1.am.mk,
Zpz_sc00970.1.g00100.1.am.mkhc, Zpz_sc00970.1.g00120.1.sm.mk, Zpz_sc00970.1.g00130.1.sm.mkhc, Zpz_sc00970.1.g00140.1.sm.mk, Zpz_sc00971.1.g00010.1.am.mk, Zpz_sc00971.1.g00100.1.am.mk, Zpz_sc00972.1.g00030.1.am.mk, Zpz_sc00973.1.g00050.1.sm.mk, Zpz_sc00973.1.g00110.1.sm.mk, Zpz_sc00974.1.g00020.1.am.mk, Zpz_sc00974.1.g00050.1.am.mk, Zpz_sc00974.1.g00080.1.am.mk, Zpz_sc00976.1.g00030.1.am.mk, Zpz_sc00976.1.g00040.1.sm.mkhc, Zpz_sc00977.1.g00080.1.sm.mk, Zpz_sc00977.1.g00120.1.sm.mk, Zpz_sc00978.1.g00040.1.sm.mkhc, Zpz_sc00978.1.g00070.1.am.mkhc, Zpz_sc00978.1.g00080.1.sm.mk, Zpz_sc00979.1.g00090.1.sm.mk, Zpz_sc00979.1.g00160.1.sm.mk, Zpz_sc00979.1.g00170.1.sm.mk, Zpz_sc00979.1.g00200.1.am.mk, Zpz_sc00980.1.g00010.1.sm.mk, Zpz_sc00980.1.g00040.1.am.mk,
Zpz_sc00980.1.g00120.1.sm.mk, Zpz_sc00980.1.g00140.1.sm.mkhc, Zpz_sc00981.1.g00030.1.sm.mkhc, Zpz_sc00981.1.g00070.1.sm.mkhc, Zpz_sc00981.1.g00150.1.am.mk, Zpz_sc00981.1.g00180.1.sm.mk, Zpz_sc00982.1.g00070.1.sm.mk, Zpz_sc00982.1.g00080.1.sm.mk, Zpz_sc00983.1.g00130.1.am.mk, Zpz_sc00984.1.g00010.1.am.mk, Zpz_sc00984.1.g00110.1.am.mk, Zpz_sc00984.1.g00140.1.es.mkhc, Zpz_sc00984.1.g00160.1.am.mk, Zpz_sc00985.1.g00110.1.sm.mkhc, Zpz_sc00986.1.g00130.1.sm.mkhc, Zpz_sc00986.1.g00150.1.sm.mk, Zpz_sc00986.1.g00160.1.am.mk, Zpz_sc00986.1.g00170.1.am.mk, Zpz_sc00986.1.g00210.1.sm.mkhc, Zpz_sc00986.1.g00300.1.sm.mk, Zpz_sc00987.1.g00020.1.sm.mkhc, Zpz_sc00987.1.g00030.1.am.mk, Zpz_sc00987.1.g00050.1.am.mk, Zpz_sc00987.1.g00110.1.sm.mk, Zpz_sc00987.1.g00120.1.sm.mkhc,
Zpz_sc00988.1.g00010.1.am.mk, Zpz_sc00988.1.g00090.1.sm.mkhc, Zpz_sc00989.1.g00010.1.am.mk, Zpz_sc00989.1.g00030.1.am.mk, Zpz_sc00989.1.g00050.1.sm.mkhc, Zpz_sc00989.1.g00080.1.sm.mkhc, Zpz_sc00990.1.g00060.1.am.mk, Zpz_sc00990.1.g00110.1.sm.mk, Zpz_sc00990.1.g00140.1.sm.mkhc, Zpz_sc00990.1.g00160.1.sm.mk, Zpz_sc00991.1.g00010.1.am.mk, Zpz_sc00991.1.g00040.1.am.mk, Zpz_sc00991.1.g00120.1.sm.mk, Zpz_sc00991.1.g00130.1.am.mk, Zpz_sc00991.1.g00140.1.sm.mkhc, Zpz_sc00992.1.g00120.1.am.mk, Zpz_sc00992.1.g00170.1.am.mkhc, Zpz_sc00992.1.g00180.1.sm.mk, Zpz_sc00993.1.g00110.1.am.mk, Zpz_sc00994.1.g00030.1.sm.mk, Zpz_sc00994.1.g00120.1.sm.mk, Zpz_sc00995.1.g00030.1.sm.mk, Zpz_sc00995.1.g00140.1.sm.mk, Zpz_sc00995.1.g00200.1.sm.mk, Zpz_sc00995.1.g00210.1.am.mkhc,
Zpz_sc00996.1.g00050.1.sm.mkhc, Zpz_sc00996.1.g00100.1.am.mkhc, Zpz_sc00996.1.g00110.1.sm.mkhc, Zpz_sc00996.1.g00120.1.sm.mk, Zpz_sc00996.1.g00130.1.sm.mk, Zpz_sc00996.1.g00200.1.am.mk, Zpz_sc00997.1.g00030.1.sm.mkhc, Zpz_sc00998.1.g00070.1.am.mk, Zpz_sc00998.1.g00080.1.am.mk, Zpz_sc00998.1.g00090.1.sm.mkhc, Zpz_sc00998.1.g00100.1.sm.mk, Zpz_sc00998.1.g00220.1.sm.mk, Zpz_sc00998.1.g00230.1.am.mk, Zpz_sc00998.1.g00280.1.am.mk, Zpz_sc00998.1.g00290.1.sm.mkhc, Zpz_sc00999.1.g00030.1.sm.mk, Zpz_sc00999.1.g00040.1.sm.mkhc, Zpz_sc00999.1.g00090.1.sm.mkhc, Zpz_sc00999.1.g00130.1.am.mk, Zpz_sc00999.1.g00190.1.sm.mk, Zpz_sc00999.1.g00260.1.am.mk, Zpz_sc00999.1.g00310.1.am.mk, Zpz_sc01000.1.g00010.1.am.mk, Zpz_sc01001.1.g00100.1.am.mk, Zpz_sc01002.1.g00090.1.sm.mkhc,
Zpz_sc01002.1.g00100.1.am.mk, Zpz_sc01002.1.g00120.1.sm.mkhc, Zpz_sc01002.1.g00150.1.am.mk, Zpz_sc01003.1.g00040.1.am.mk, Zpz_sc01003.1.g00080.1.sm.mkhc, Zpz_sc01003.1.g00110.1.sm.mkhc, Zpz_sc01003.1.g00180.1.am.mk, Zpz_sc01003.1.g00190.1.sm.mk, Zpz_sc01003.1.g00290.1.sm.mkhc, Zpz_sc01004.1.g00070.1.am.mk, Zpz_sc01004.1.g00080.1.am.mk, Zpz_sc01005.1.g00050.1.sm.mk, Zpz_sc01006.1.g00070.1.am.mk, Zpz_sc01006.1.g00090.1.sm.mkhc, Zpz_sc01006.1.g00100.1.sm.mkhc, Zpz_sc01006.1.g00190.1.sm.mkhc, Zpz_sc01007.1.g00020.1.am.mk, Zpz_sc01007.1.g00030.1.am.mk, Zpz_sc01007.1.g00040.1.am.mk, Zpz_sc01007.1.g00050.1.sm.mkhc, Zpz_sc01008.1.g00050.1.am.mk, Zpz_sc01008.1.g00120.1.am.mk, Zpz_sc01008.1.g00210.1.sm.mk, Zpz_sc01008.1.g00290.1.am.mk, Zpz_sc01009.1.g00010.1.sm.mk,
Zpz_sc01009.1.g00020.1.am.mk, Zpz_sc01009.1.g00030.1.am.mk, Zpz_sc01010.1.g00080.1.am.mk, Zpz_sc01010.1.g00090.1.am.mk, Zpz_sc01010.1.g00120.1.am.mk, Zpz_sc01011.1.g00100.1.sm.mk, Zpz_sc01012.1.g00050.1.sm.mk, Zpz_sc01012.1.g00060.1.am.mk, Zpz_sc01012.1.g00110.1.sm.mk, Zpz_sc01012.1.g00130.1.am.mk, Zpz_sc01012.1.g00140.1.am.mk, Zpz_sc01012.1.g00150.1.am.mk, Zpz_sc01012.1.g00160.1.am.mk, Zpz_sc01013.1.g00110.1.sm.mk, Zpz_sc01013.1.g00120.1.sm.mkhc, Zpz_sc01014.1.g00050.1.sm.mkhc, Zpz_sc01016.1.g00020.1.am.mk, Zpz_sc01017.1.g00040.1.am.mk, Zpz_sc01017.1.g00050.1.sm.mk, Zpz_sc01017.1.g00140.1.sm.mkhc, Zpz_sc01017.1.g00160.1.sm.mk, Zpz_sc01017.1.g00210.1.sm.mk, Zpz_sc01018.1.g00020.1.am.mkhc, Zpz_sc01018.1.g00030.1.sm.mk, Zpz_sc01018.1.g00040.1.sm.mkhc,
Zpz_sc01019.1.g00020.1.sm.mk, Zpz_sc01019.1.g00030.1.sm.mk, Zpz_sc01019.1.g00040.1.sm.mkhc, Zpz_sc01019.1.g00060.1.sm.mkhc, Zpz_sc01019.1.g00120.1.sm.mk, Zpz_sc01019.1.g00200.1.sm.mk, Zpz_sc01019.1.g00260.1.am.mkhc, Zpz_sc01020.1.g00060.1.sm.mkhc, Zpz_sc01020.1.g00080.1.am.mk, Zpz_sc01020.1.g00090.1.am.mk, Zpz_sc01021.1.g00020.1.am.mk, Zpz_sc01021.1.g00040.1.am.mk, Zpz_sc01021.1.g00160.1.am.mk, Zpz_sc01022.1.g00020.1.sm.mk, Zpz_sc01023.1.g00030.1.sm.mkhc, Zpz_sc01023.1.g00050.1.sm.mkhc, Zpz_sc01023.1.g00090.1.am.mk, Zpz_sc01023.1.g00170.1.sm.mk, Zpz_sc01024.1.g00060.1.sm.mkhc, Zpz_sc01025.1.g00010.1.am.mk, Zpz_sc01025.1.g00040.1.am.mk, Zpz_sc01025.1.g00050.1.sm.mkhc, Zpz_sc01025.1.g00110.1.sm.mk, Zpz_sc01025.1.g00150.1.sm.mk, Zpz_sc01025.1.g00190.1.sm.mkhc,
Zpz_sc01026.1.g00070.1.sm.mkhc, Zpz_sc01026.1.g00100.1.sm.mkhc, Zpz_sc01027.1.g00010.1.am.mk, Zpz_sc01027.1.g00030.1.am.mk, Zpz_sc01027.1.g00060.1.am.mk, Zpz_sc01027.1.g00110.1.sm.mk, Zpz_sc01027.1.g00120.1.sm.mkhc, Zpz_sc01027.1.g00130.1.sm.mkhc, Zpz_sc01027.1.g00180.1.sm.mkhc, Zpz_sc01027.1.g00210.1.am.mk, Zpz_sc01027.1.g00230.1.sm.mkhc, Zpz_sc01028.1.g00020.1.sm.mkhc, Zpz_sc01028.1.g00040.1.sm.mk, Zpz_sc01028.1.g00060.1.am.mkhc, Zpz_sc01028.1.g00100.1.sm.mkhc, Zpz_sc01028.1.g00110.1.sm.mkhc, Zpz_sc01028.1.g00150.1.am.mk, Zpz_sc01028.1.g00160.1.sm.mkhc, Zpz_sc01028.1.g00170.1.am.mkhc, Zpz_sc01029.1.g00040.1.sm.mk, Zpz_sc01029.1.g00070.1.am.mk, Zpz_sc01029.1.g00110.1.am.mkhc, Zpz_sc01029.1.g00140.1.sm.mkhc, Zpz_sc01029.1.g00160.1.am.mk, Zpz_sc01030.1.g00030.1.sm.mk,
Zpz_sc01030.1.g00040.1.es.mkhc, Zpz_sc01030.1.g00090.1.am.mk, Zpz_sc01032.1.g00020.1.am.mk, Zpz_sc01032.1.g00090.1.sm.mkhc, Zpz_sc01032.1.g00100.1.sm.mk, Zpz_sc01032.1.g00110.1.sm.mkhc, Zpz_sc01032.1.g00190.1.am.mk, Zpz_sc01032.1.g00210.1.am.mk, Zpz_sc01032.1.g00230.1.am.mk, Zpz_sc01033.1.g00020.1.es.mkhc, Zpz_sc01033.1.g00030.1.sm.mk, Zpz_sc01033.1.g00200.1.am.mk, Zpz_sc01034.1.g00050.1.am.mk, Zpz_sc01034.1.g00110.1.sm.mkhc, Zpz_sc01034.1.g00190.1.am.mk, Zpz_sc01035.1.g00030.1.am.mk, Zpz_sc01035.1.g00080.1.sm.mkhc, Zpz_sc01036.1.g00010.1.sm.mk, Zpz_sc01036.1.g00060.1.am.mkhc, Zpz_sc01036.1.g00080.1.sm.mk, Zpz_sc01037.1.g00020.1.am.mk, Zpz_sc01037.1.g00030.1.sm.mk, Zpz_sc01038.1.g00080.1.sm.mk, Zpz_sc01038.1.g00110.1.am.mk, Zpz_sc01038.1.g00120.1.am.mkhc,
Zpz_sc01038.1.g00130.1.sm.mkhc, Zpz_sc01038.1.g00150.1.sm.mk, Zpz_sc01039.1.g00020.1.sm.mkhc, Zpz_sc01039.1.g00070.1.sm.mkhc, Zpz_sc01039.1.g00150.1.sm.mk, Zpz_sc01039.1.g00160.1.sm.mkhc, Zpz_sc01039.1.g00170.1.sm.mk, Zpz_sc01039.1.g00190.1.am.mk, Zpz_sc01039.1.g00210.1.sm.mk, Zpz_sc01040.1.g00050.1.am.mk, Zpz_sc01041.1.g00060.1.sm.mkhc, Zpz_sc01041.1.g00140.1.sm.mk, Zpz_sc01041.1.g00170.1.am.mk, Zpz_sc01041.1.g00190.1.am.mk, Zpz_sc01041.1.g00200.1.am.mk, Zpz_sc01042.1.g00050.1.sm.mk, Zpz_sc01042.1.g00070.1.sm.mk, Zpz_sc01042.1.g00080.1.sm.mk, Zpz_sc01042.1.g00180.1.am.mk, Zpz_sc01042.1.g00250.1.am.mk, Zpz_sc01042.1.g00260.1.sm.mk, Zpz_sc01042.1.g00270.1.am.mk, Zpz_sc01042.1.g00280.1.am.mk, Zpz_sc01042.1.g00330.1.am.mk, Zpz_sc01043.1.g00060.1.sm.mkhc,
Zpz_sc01043.1.g00100.1.sm.mk, Zpz_sc01043.1.g00110.1.am.mkhc, Zpz_sc01044.1.g00010.1.am.mkhc, Zpz_sc01044.1.g00090.1.sm.mkhc, Zpz_sc01045.1.g00070.1.am.mk, Zpz_sc01045.1.g00090.1.sm.mkhc, Zpz_sc01045.1.g00170.1.am.mk, Zpz_sc01045.1.g00360.1.am.mk, Zpz_sc01046.1.g00030.1.am.mk, Zpz_sc01046.1.g00050.1.am.mk, Zpz_sc01046.1.g00060.1.sm.mkhc, Zpz_sc01046.1.g00070.1.am.mk, Zpz_sc01047.1.g00060.1.sm.mkhc, Zpz_sc01047.1.g00070.1.am.mkhc, Zpz_sc01047.1.g00120.1.am.mk, Zpz_sc01047.1.g00160.1.sm.mkhc, Zpz_sc01047.1.g00180.1.am.mk, Zpz_sc01047.1.g00210.1.sm.mk, Zpz_sc01047.1.g00230.1.am.mk, Zpz_sc01047.1.g00240.1.am.mk, Zpz_sc01048.1.g00100.1.am.mk, Zpz_sc01048.1.g00120.1.am.mk, Zpz_sc01048.1.g00200.1.sm.mk, Zpz_sc01049.1.g00010.1.sm.mk, Zpz_sc01050.1.g00020.1.sm.mk
